Phytohormone action > jasmonic acid > biosynthesis > allene oxidase synthase (AOS)
Digitaria exilis, MapMan bin assignment (PLAZA 5.0)

Identifier: 11.7.1.3
Parent bin: Phytohormone action > jasmonic acid > biosynthesis

Genes assigned to this bin (3):
- Dexi1A01G0009340
- Dexi9A01G0007400
- Dexi9B01G0007060
